One subsystem of sm08_JCVI-syn3A (BeeAnka/EFMlrs), a genome-scale metabolic model of synthetic bacterium JCVI-Syn3A: 5 reactions and 3 genes.
The model file names no subsystems; reactions are grouped by the subsystem or pathway that their identifiers have in BiGG, VMH, KEGG or MetaCyc, so a group may be only a fragment of its pathway.

- D-Erythrose 4-phosphate + D-Fructose 6-phosphate => Glyceraldehyde 3-phosphate + Sedoheptulose 7-phosphate in the cytosol. Transaldolase (EC 2.2.1.2), no gene assigned.
- Glyceraldehyde 3-phosphate + Sedoheptulose 7-phosphate => D-ribose 5-phosphate + D-Xylulose 5-phosphate in the cytosol. Transketolase (EC 2.2.1.1), encoded by MMSYN1_0316.
- D-Xylulose 5-phosphate => D-Ribulose 5-phosphate in the cytosol. Ribulose 5-phosphate 3-epimerase (EC 5.1.3.1), encoded by MMSYN1_0262.
- D-Ribulose 5-phosphate => D-ribose 5-phosphate in the cytosol. Ribose-5-phosphate isomerase (EC 5.3.1.6), encoded by MMSYN1_0800.
- D-Fructose 6-phosphate + Glyceraldehyde 3-phosphate => D-Erythrose 4-phosphate + D-Xylulose 5-phosphate in the cytosol. Transketolase (EC 2.2.1.1), encoded by MMSYN1_0316.

Genes: MMSYN1_0316, MMSYN1_0262, MMSYN1_0800

Subsystem: Pentose phosphate pathway